A KEGG organism pathway
Organism: Nitrososphaera viennensis (Prokaryotes > Archaea > Nitrososphaerota > Nitrososphaera)
The steps and any description are KEGG's general ones. This genome's genes are matched to them by orthology.

## Reactions
* D-Glucose 1-phosphate <=> D-Glucose 6-phosphate (R08639, EC 5.4.2.2). Catalysed by phosphomannomutase / phosphoglucomutase: NVIE_015310, glmM (NVIE_029320).
* D-Glucose 6-phosphate <=> 1D-myo-Inositol 3-phosphate (R07324, EC 5.5.1.4). Catalysed by myo-inositol-1-phosphate synthase: ino (NVIE_003260), NVIE_008100.
* 1D-myo-Inositol 3-phosphate => myo-Inositol. 1D-myo-Inositol 3-phosphate + H2O <=> myo-Inositol + Orthophosphate (R01187, EC 3.1.3.25). Catalysed by myo-inositol-1(or 4)-monophosphatase: NVIE_022020, NVIE_025260.

Name of this pathway: Streptomycin biosynthesis - Nitrososphaera viennensis
KEGG pathway nvn00521
Class: Metabolism > Biosynthesis of other secondary metabolites

Streptomycin is an aminocyclitol-aminoglycoside antibiotic produced by Streptomyces griseus. Streptomycin consists of aminocyclitol (streptidine), 6-deoxyhexose (streptose), and N-methyl-L-glucosamine moieties, which are formed by independent biosynthetic pathways. All of the moieties are derived from D-glucose. The streptidine moiety is synthesized via myo-inositol, which is then oxidized at C-1 and transaminated to give scyllo-inosamine. After phosphorylation, the compound is transamidinated by arginine. The same procedure is repeated at the C-3 position. The streptose moiety is made from D-glucose via a dTDP-glucose pathway. The exact biosynthetic route for the N-methyl-L-glucosamine moiety is unknown, though the biosynthetic gene cluster have been proposed.
